A KEGG organism pathway
Organism: Kaistella haifensis (Prokaryotes > Bacteria > Bacteroidota > Kaistella)
Genes are placed on KEGG's reference pathway by orthology. The organism may not use every step.

Genes
* EG338_08140: cysteine desulfurase [K04487; EC 2.8.1.7]
* mnmA (EG338_03500): tRNA 2-thiouridine(34) synthase MnmA [K00566; EC 2.8.1.13]

This pathway is Sulfur relay system - Kaistella haifensis.
KEGG pathway khi04122
Class: Genetic Information Processing > Folding, sorting and degradation
